Pathway: C5-Branched dibasic acid metabolism - Candidatus Lucifugimonas marina
KEGG pathway lmaj00660
Organism: Candidatus Lucifugimonas marina (Prokaryotes > Bacteria > Chloroflexota > Lucifugimonas)
Genes are placed on KEGG's reference pathway by orthology. The organism may not use every step.
Only part of this genome's gene assignments is listed here.
Class: Metabolism > Carbohydrate metabolism

## Isoleucine biosynthesis, pyruvate => 2-oxobutanoate (module M00535, partly present)
Step 1: Pyruvate => (R)-2-Methylmalate. Reaction R07399.
Step 2: (R)-2-Methylmalate <=> 2-Methylmaleate. (R)-2-Methylmalate <=> 2-Methylmaleate + H2O (R03896, EC 4.2.1.35). Catalysed by 3-isopropylmalate/(R)-2-methylmalate dehydratase large subunit: leuC (GKN94_10840); 3-isopropylmalate/(R)-2-methylmalate dehydratase small subunit: leuD (GKN94_10830).
Step 3: 2-Methylmaleate <=> D-erythro-3-Methylmalate. 2-Methylmaleate + H2O <=> D-erythro-3-Methylmalate (R03898, EC 4.2.1.35). Catalysed by 3-isopropylmalate/(R)-2-methylmalate dehydratase large subunit: leuC; 3-isopropylmalate/(R)-2-methylmalate dehydratase small subunit: leuD.
Step 4: D-erythro-3-Methylmalate <=> 2-Oxobutanoate. 2-Oxobutanoate + CO2 + NADH + H+ <=> D-erythro-3-Methylmalate + NAD+ (R00994, EC 1.1.1.85). Catalysed by 3-isopropylmalate dehydrogenase: leuB (GKN94_10825).

## Further reactions
  Pyruvate => (S)-2-Acetolactate. (S)-2-Acetolactate + CO2 <=> 2 Pyruvate (R00226, EC 2.2.1.6). Catalysed by acetolactate synthase I/III small subunit: ilvN (GKN94_10855).
  Itaconate <=> Itaconyl-CoA. ATP + Itaconate + CoA <=> ADP + Orthophosphate + Itaconyl-CoA (R02404, EC 6.2.1.5). Catalysed by succinyl-CoA synthetase alpha subunit: sucD (GKN94_02000); succinyl-CoA synthetase beta subunit: sucC (GKN94_02005).
